# Butanoate metabolism - Photorhabdus akhurstii
KEGG pathway pakh00650
Organism: Photorhabdus akhurstii (Prokaryotes > Bacteria > Enterobacteria > Photorhabdus)
Genes are placed on KEGG's reference pathway by orthology. The organism may not use every step.
Class: Metabolism > Carbohydrate metabolism

Reactions
Acetoacetyl-CoA <=> Acetoacetate. Acetoacetyl-CoA + Acetate <=> Acetoacetate + Acetyl-CoA (R01359, EC 2.8.3.8). Catalysed by acetate CoA/acetoacetate CoA-transferase alpha subunit: B0X70_18915; acetate CoA/acetoacetate CoA-transferase beta subunit: B0X70_18920.
Succinate <=> Fumarate. Quinone + Succinate <=> Hydroquinone + Fumarate (R02164, EC 1.3.5.1). Catalysed by succinate dehydrogenase flavoprotein subunit: B0X70_07330; succinate dehydrogenase iron-sulfur subunit: sdhB (B0X70_07335); succinate dehydrogenase cytochrome b subunit: B0X70_07320; succinate dehydrogenase membrane anchor subunit: B0X70_07325; succinate dehydrogenase flavoprotein subunit: B0X70_20965; succinate dehydrogenase iron-sulfur subunit: B0X70_20970; succinate dehydrogenase subunit C: B0X70_20975.
Butanal => Butanoyl-CoA. Butanal + CoA + NAD+ <=> Butanoyl-CoA + NADH + H+ (R01172, EC 1.2.1.10). Catalysed by acetaldehyde dehydrogenase / alcohol dehydrogenase: B0X70_12625.
Butanoyl-CoA <=> Butanoic acid. Butanoyl-CoA + Acetate <=> Butanoic acid + Acetyl-CoA (R01179, EC 2.8.3.8). Catalysed by acetate CoA/acetoacetate CoA-transferase alpha subunit: B0X70_18915; acetate CoA/acetoacetate CoA-transferase beta subunit: B0X70_18920.
Crotonoyl-CoA <=> (S)-3-Hydroxybutanoyl-CoA. (S)-3-Hydroxybutanoyl-CoA <=> Crotonoyl-CoA + H2O (R03026, EC 4.2.1.17). Catalysed by 3-hydroxyacyl-CoA dehydrogenase / enoyl-CoA hydratase / 3-hydroxybutyryl-CoA epimerase: B0X70_16545; 3-hydroxyacyl-CoA dehydrogenase / enoyl-CoA hydratase / 3-hydroxybutyryl-CoA epimerase / enoyl-CoA isomerase: B0X70_22310.
(S)-3-Hydroxybutanoyl-CoA <=> Acetoacetyl-CoA. (S)-3-Hydroxybutanoyl-CoA + NAD+ <=> Acetoacetyl-CoA + NADH + H+ (R01975, EC 1.1.1.35). Catalysed by 3-hydroxyacyl-CoA dehydrogenase / enoyl-CoA hydratase / 3-hydroxybutyryl-CoA epimerase: B0X70_16545; 3-hydroxyacyl-CoA dehydrogenase / enoyl-CoA hydratase / 3-hydroxybutyryl-CoA epimerase / enoyl-CoA isomerase: B0X70_22310.
(S)-3-Hydroxybutanoyl-CoA <=> Acetoacetyl-CoA. (S)-3-Hydroxybutanoyl-CoA + NADP+ <=> Acetoacetyl-CoA + NADPH + H+ (R01976, EC 1.1.1.157). Catalysed by 3-hydroxybutyryl-CoA dehydrogenase: B0X70_21635.
(S)-3-Hydroxybutanoyl-CoA <=> (R)-3-Hydroxybutanoyl-CoA (R03276, EC 5.1.2.3). Catalysed by 3-hydroxyacyl-CoA dehydrogenase / enoyl-CoA hydratase / 3-hydroxybutyryl-CoA epimerase: B0X70_16545; 3-hydroxyacyl-CoA dehydrogenase / enoyl-CoA hydratase / 3-hydroxybutyryl-CoA epimerase / enoyl-CoA isomerase: B0X70_22310.
